Organism: Chionoecetes opilio. Proteins placed by automatic annotation (unreviewed entries).

Member: diphthine--ammonia ligase (EC 6.3.1.14). Genes: mug71 (GWK47_017992, A0A8J4XZW7)
  diphthine-[translation elongation factor 2] + NH4(+) + ATP = diphthamide-[translation elongation factor 2] + AMP + diphosphate + H(+) [RHEA:19753]
Member: 2-(3-amino-3-carboxypropyl)histidine synthase (EC 2.5.1.108). Genes: DPH1 (GWK47_008622, A0A8J5CP21)
  L-histidyl-[translation elongation factor 2] + S-adenosyl-L-methionine = 2-[(3S)-amino-3-carboxypropyl]-L-histidyl-[translation elongation factor 2] + S-methyl-5'-thioadenosine + H(+) [RHEA:36783]
Member: diphthine methyl ester synthase (EC 2.1.1.314). Genes: Dph5 (GWK47_028463, A0A8J4YL36)
  2-[(3S)-amino-3-carboxypropyl]-L-histidyl-[translation elongation factor 2] + 4 S-adenosyl-L-methionine = diphthine methyl ester-[translation elongation factor 2] + 4 S-adenosyl-L-homocysteine + 3 H(+) [RHEA:42652]
Other members. Genes: dph2 (GWK47_028880, A0A8J4YSV4)

Pathway: peptidyl-diphthamide biosynthesis (protein modification) in Chionoecetes opilio.
